Peptidoglycan biosynthesis in Pontixanthobacter aestiaquae

Class: Cell wall biogenesis. Proteins placed by automatic annotation (unreviewed entries).

Member: D-alanine--D-alanine ligase (EC 6.3.2.4). Genes: ddl (GRI35_06385, A0A844Z6P1)
  2 D-alanine + ATP = D-alanyl-D-alanine + ADP + phosphate + H(+) [RHEA:11224]
Member: UDP-N-acetylmuramate dehydrogenase (EC 1.3.1.98). Genes: murB (GRI35_06380, A0A844Z2Q6)
  UDP-N-acetyl-alpha-D-muramate + NADP(+) = UDP-N-acetyl-3-O-(1-carboxyvinyl)-alpha-D-glucosamine + NADPH + H(+) [RHEA:12248]
Member: glutamate racemase (EC 5.1.1.3). Genes: murI (GRI35_08245, A0A844Z7P5)
  L-glutamate = D-glutamate [RHEA:12813]
Member: UDP-N-acetylmuramoyl-L-alanine--D-glutamate ligase (EC 6.3.2.9). Genes: murD (GRI35_06360, A0A844Z7D3)
  UDP-N-acetyl-alpha-D-muramoyl-L-alanine + D-glutamate + ATP = UDP-N-acetyl-alpha-D-muramoyl-L-alanyl-D-glutamate + ADP + phosphate + H(+) [RHEA:16429]
Member: UDP-N-acetylglucosamine 1-carboxyvinyltransferase (EC 2.5.1.7). Genes: murA (GRI35_02620, A0A844Z3F6)
  phosphoenolpyruvate + UDP-N-acetyl-alpha-D-glucosamine = UDP-N-acetyl-3-O-(1-carboxyvinyl)-alpha-D-glucosamine + phosphate [RHEA:18681]
Member: UDP-N-acetylmuramate--L-alanine ligase (EC 6.3.2.8). Genes: murC (GRI35_06375, A0A844Z838)
  UDP-N-acetyl-alpha-D-muramate + L-alanine + ATP = UDP-N-acetyl-alpha-D-muramoyl-L-alanine + ADP + phosphate + H(+) [RHEA:23372]
Member: UDP-N-acetylmuramoyl-L-alanyl-D-glutamate--2,6-diaminopimelate ligase (EC 6.3.2.13). Genes: murE (GRI35_06345, A0A844Z651)
  UDP-N-acetyl-alpha-D-muramoyl-L-alanyl-D-glutamate + meso-2,6-diaminopimelate + ATP = UDP-N-acetyl-alpha-D-muramoyl-L-alanyl-gamma-D-glutamyl-meso-2,6-diaminopimelate + ADP + phosphate + H(+) [RHEA:23676]
Member: peptidoglycan glycosyltransferase (EC 2.4.99.28). Genes: GRI35_07215 (A0A844Z5F5), mtgA (GRI35_05775, A0A844Z6C9), rodA (GRI35_09105, A0A844Z8G4), GRI35_10050 (A0A844Z9M3), GRI35_13545 (A0A844ZA47)
  [GlcNAc-(1->4)-Mur2Ac(oyl-L-Ala-gamma-D-Glu-L-Lys-D-Ala-D-Ala)](n)-di-trans,octa-cis-undecaprenyl diphosphate + beta-D-GlcNAc-(1->4)-Mur2Ac(oyl-L-Ala-gamma-D-Glu-L-Lys-D-Ala-D-Ala)-di-trans,octa-cis-undecaprenyl diphosphate = [GlcNAc-(1->4)-Mur2Ac(oyl-L-Ala-gamma-D-Glu-L-Lys-D-Ala-D-Ala)](n+1)-di-trans,octa-cis-undecaprenyl diphosphate + di-trans,octa-cis-undecaprenyl diphosphate + H(+) [RHEA:23708]
Member: UDP-N-acetylmuramoyl-tripeptide--D-alanyl-D-alanine ligase (EC 6.3.2.10). Genes: murF (GRI35_06350, A0A844Z4Y7)
  D-alanyl-D-alanine + UDP-N-acetyl-alpha-D-muramoyl-L-alanyl-gamma-D-glutamyl-meso-2,6-diaminopimelate + ATP = UDP-N-acetyl-alpha-D-muramoyl-L-alanyl-gamma-D-glutamyl-meso-2,6-diaminopimeloyl-D-alanyl-D-alanine + ADP + phosphate + H(+) [RHEA:28374]
Member: phospho-N-acetylmuramoyl-pentapeptide-transferase (EC 2.7.8.13). Genes: mraY (GRI35_06355, A0A844Z6V9)
  UDP-N-acetyl-alpha-D-muramoyl-L-alanyl-gamma-D-glutamyl-meso-2,6-diaminopimeloyl-D-alanyl-D-alanine + di-trans,octa-cis-undecaprenyl phosphate = di-trans,octa-cis-undecaprenyl diphospho-N-acetyl-alpha-D-muramoyl-L-alanyl-D-glutamyl-meso-2,6-diaminopimeloyl-D-alanyl-D-alanine + UMP [RHEA:28386]
Member: undecaprenyldiphospho-muramoylpentapeptide beta-N-acetylglucosaminyltransferase (EC 2.4.1.227). Genes: murG (GRI35_06370, A0A844ZAW3)
  di-trans,octa-cis-undecaprenyl diphospho-N-acetyl-alpha-D-muramoyl-L-alanyl-D-glutamyl-meso-2,6-diaminopimeloyl-D-alanyl-D-alanine + UDP-N-acetyl-alpha-D-glucosamine = di-trans,octa-cis-undecaprenyl diphospho-[N-acetyl-alpha-D-glucosaminyl-(1->4)]-N-acetyl-alpha-D-muramoyl-L-alanyl-D-glutamyl-meso-2,6-diaminopimeloyl-D-alanyl-D-alanine + UDP + H(+) [RHEA:31227]
Other members. Genes: murJ (GRI35_03775, A0A844Z4R6), GRI35_03860 (A0A844Z6R3), GRI35_05545 (A0A844Z6Y0), GRI35_06560 (A0A844Z6Z6), GRI35_09530 (A0A844Z9R7)
